A KEGG organism pathway
Organism: Styela clava (leathery sea squirt) (Eukaryotes > Animals > other Chordates > Tunicates)
Genes are placed on KEGG's reference pathway by orthology. The organism may not use every step.

Reaction sequence 1 (genes listed for only part of it)
Step 1: Acyl-CoA + Acetyl-CoA => 3-Oxoacyl-CoA. Acyl-CoA + Acetyl-CoA <=> CoA + 3-Oxoacyl-CoA (R00391, EC 2.3.1.16). Catalysed by acetyl-CoA acyltransferase 2: 120333021; acetyl-CoA acyltransferase: 120333963.
Step 2: 3-Oxoacyl-CoA <=> (3S)-3-Hydroxyacyl-CoA. (3S)-3-Hydroxyacyl-CoA + NAD+ <=> 3-Oxoacyl-CoA + NADH + H+ (R01778, EC 1.1.1.211, 1.1.1.35). Catalysed by 3-hydroxyacyl-CoA dehydrogenase: 120336673, 120344086, 120347463; enoyl-CoA hydratase / long-chain 3-hydroxyacyl-CoA dehydrogenase: 120334615.
Step 3: (3S)-3-Hydroxyacyl-CoA <=> trans-2,3-Dehydroacyl-CoA. (3S)-3-Hydroxyacyl-CoA <=> trans-2,3-Dehydroacyl-CoA + H2O (R02685, EC 4.2.1.17). Catalysed by enoyl-CoA hydratase: 120334860; enoyl-CoA hydratase / long-chain 3-hydroxyacyl-CoA dehydrogenase: 120334615.
Step 4: trans-2,3-Dehydroacyl-CoA => Acyl-CoA. Reaction R07162. No gene is listed for this step.
Step 5: From the substrate of step 1: Butanoyl-CoA + Acetyl-CoA => 3-Oxohexanoyl-CoA. Acetyl-CoA + Butanoyl-CoA <=> CoA + 3-Oxohexanoyl-CoA (R01177, EC 2.3.1.16). Catalysed by acetyl-CoA acyltransferase 2: 120333021; acetyl-CoA acyltransferase: 120333963.
Step 6: 3-Oxohexanoyl-CoA <=> (S)-Hydroxyhexanoyl-CoA. (S)-Hydroxyhexanoyl-CoA + NAD+ <=> 3-Oxohexanoyl-CoA + NADH + H+ (R04748, EC 1.1.1.211, 1.1.1.35). Catalysed by 3-hydroxyacyl-CoA dehydrogenase: 120336673, 120344086, 120347463; enoyl-CoA hydratase / long-chain 3-hydroxyacyl-CoA dehydrogenase: 120334615.
Step 7: (S)-Hydroxyhexanoyl-CoA <=> trans-Hex-2-enoyl-CoA. (S)-Hydroxyhexanoyl-CoA <=> trans-Hex-2-enoyl-CoA + H2O (R04749, EC 4.2.1.17). Catalysed by enoyl-CoA hydratase: 120334860; enoyl-CoA hydratase / long-chain 3-hydroxyacyl-CoA dehydrogenase: 120334615.
Step 8: trans-Hex-2-enoyl-CoA => Hexanoyl-CoA. Reaction R06985. No gene is listed for this step.
Step 9: Hexanoyl-CoA + Acetyl-CoA => 3-Oxooctanoyl-CoA. Hexanoyl-CoA + Acetyl-CoA <=> CoA + 3-Oxooctanoyl-CoA (R04747, EC 2.3.1.16). Catalysed by acetyl-CoA acyltransferase 2: 120333021; acetyl-CoA acyltransferase: 120333963.
Step 10: 3-Oxooctanoyl-CoA <=> (S)-3-Hydroxyoctanoyl-CoA. (S)-3-Hydroxyoctanoyl-CoA + NAD+ <=> 3-Oxooctanoyl-CoA + NADH + H+ (R04745, EC 1.1.1.211, 1.1.1.35). Catalysed by 3-hydroxyacyl-CoA dehydrogenase: 120336673, 120344086, 120347463; enoyl-CoA hydratase / long-chain 3-hydroxyacyl-CoA dehydrogenase: 120334615.
Step 11: (S)-3-Hydroxyoctanoyl-CoA <=> trans-Oct-2-enoyl-CoA. (S)-3-Hydroxyoctanoyl-CoA <=> trans-Oct-2-enoyl-CoA + H2O (R04746, EC 4.2.1.17). Catalysed by enoyl-CoA hydratase: 120334860; enoyl-CoA hydratase / long-chain 3-hydroxyacyl-CoA dehydrogenase: 120334615.
Step 12: trans-Oct-2-enoyl-CoA => Octanoyl-CoA. Reaction R03776. No gene is listed for this step.
Step 13: Octanoyl-CoA + Acetyl-CoA => 3-Oxodecanoyl-CoA. Octanoyl-CoA + Acetyl-CoA <=> CoA + 3-Oxodecanoyl-CoA (R03778, EC 2.3.1.16). Catalysed by acetyl-CoA acyltransferase 2: 120333021; acetyl-CoA acyltransferase: 120333963.
Step 14: 3-Oxodecanoyl-CoA <=> (S)-Hydroxydecanoyl-CoA. (S)-Hydroxydecanoyl-CoA + NAD+ <=> 3-Oxodecanoyl-CoA + NADH + H+ (R04743, EC 1.1.1.211, 1.1.1.35). Catalysed by 3-hydroxyacyl-CoA dehydrogenase: 120336673, 120344086, 120347463; enoyl-CoA hydratase / long-chain 3-hydroxyacyl-CoA dehydrogenase: 120334615.
Step 15: (S)-Hydroxydecanoyl-CoA <=> trans-Dec-2-enoyl-CoA. (S)-Hydroxydecanoyl-CoA <=> trans-Dec-2-enoyl-CoA + H2O (R04744, EC 4.2.1.17). Catalysed by enoyl-CoA hydratase: 120334860; enoyl-CoA hydratase / long-chain 3-hydroxyacyl-CoA dehydrogenase: 120334615.
Step 16: trans-Dec-2-enoyl-CoA => Decanoyl-CoA. Reaction R04753. No gene is listed for this step.
Step 17: Decanoyl-CoA + Acetyl-CoA => 3-Oxododecanoyl-CoA. Decanoyl-CoA + Acetyl-CoA <=> CoA + 3-Oxododecanoyl-CoA (R04742, EC 2.3.1.16). Catalysed by acetyl-CoA acyltransferase 2: 120333021; acetyl-CoA acyltransferase: 120333963.
Step 18: 3-Oxododecanoyl-CoA <=> (S)-3-Hydroxydodecanoyl-CoA. (S)-3-Hydroxydodecanoyl-CoA + NAD+ <=> 3-Oxododecanoyl-CoA + NADH + H+ (R04741, EC 1.1.1.211, 1.1.1.35). Catalysed by 3-hydroxyacyl-CoA dehydrogenase: 120336673, 120344086, 120347463; enoyl-CoA hydratase / long-chain 3-hydroxyacyl-CoA dehydrogenase: 120334615.
Step 19: (S)-3-Hydroxydodecanoyl-CoA <=> 2-trans-Dodecenoyl-CoA. (S)-3-Hydroxydodecanoyl-CoA <=> 2-trans-Dodecenoyl-CoA + H2O (R04170, EC 4.2.1.17). Catalysed by enoyl-CoA hydratase: 120334860; enoyl-CoA hydratase / long-chain 3-hydroxyacyl-CoA dehydrogenase: 120334615.
Step 20: 2-trans-Dodecenoyl-CoA => Lauroyl-CoA. Reaction R03856. No gene is listed for this step.
Step 21: Lauroyl-CoA + Acetyl-CoA => 3-Oxotetradecanoyl-CoA. Lauroyl-CoA + Acetyl-CoA <=> CoA + 3-Oxotetradecanoyl-CoA (R03858, EC 2.3.1.16). Catalysed by acetyl-CoA acyltransferase 2: 120333021; acetyl-CoA acyltransferase: 120333963.
Step 22: 3-Oxotetradecanoyl-CoA <=> (S)-3-Hydroxytetradecanoyl-CoA. (S)-3-Hydroxytetradecanoyl-CoA + NAD+ <=> 3-Oxotetradecanoyl-CoA + NADH (R04739, EC 1.1.1.211, 1.1.1.35). Catalysed by 3-hydroxyacyl-CoA dehydrogenase: 120336673, 120344086, 120347463; enoyl-CoA hydratase / long-chain 3-hydroxyacyl-CoA dehydrogenase: 120334615.
Step 23: (S)-3-Hydroxytetradecanoyl-CoA <=> trans-Tetradec-2-enoyl-CoA. (S)-3-Hydroxytetradecanoyl-CoA <=> trans-Tetradec-2-enoyl-CoA + H2O (R04740, EC 4.2.1.17). Catalysed by enoyl-CoA hydratase: 120334860; enoyl-CoA hydratase / long-chain 3-hydroxyacyl-CoA dehydrogenase: 120334615.
Step 24: trans-Tetradec-2-enoyl-CoA => Tetradecanoyl-CoA. Reaction R03989. No gene is listed for this step.
Step 25: Tetradecanoyl-CoA + Acetyl-CoA => 3-Oxopalmitoyl-CoA. Tetradecanoyl-CoA + Acetyl-CoA <=> CoA + 3-Oxopalmitoyl-CoA (R03991, EC 2.3.1.16). Catalysed by acetyl-CoA acyltransferase 2: 120333021; acetyl-CoA acyltransferase: 120333963.
Step 26: 3-Oxopalmitoyl-CoA <=> (S)-3-Hydroxyhexadecanoyl-CoA. (S)-3-Hydroxyhexadecanoyl-CoA + NAD+ <=> 3-Oxopalmitoyl-CoA + NADH + H+ (R04737, EC 1.1.1.211, 1.1.1.35). Catalysed by 3-hydroxyacyl-CoA dehydrogenase: 120336673, 120344086, 120347463; enoyl-CoA hydratase / long-chain 3-hydroxyacyl-CoA dehydrogenase: 120334615.
Step 27: (S)-3-Hydroxyhexadecanoyl-CoA <=> trans-Hexadec-2-enoyl-CoA. (S)-3-Hydroxyhexadecanoyl-CoA <=> trans-Hexadec-2-enoyl-CoA + H2O (R04738, EC 4.2.1.17). Catalysed by enoyl-CoA hydratase: 120334860; enoyl-CoA hydratase / long-chain 3-hydroxyacyl-CoA dehydrogenase: 120334615.
Step 28: trans-Hexadec-2-enoyl-CoA => Palmitoyl-CoA. Reaction R01278. No gene is listed for this step.

Further reactions
- Palmitoyl-CoA => Hexadecanoic acid. Palmitoyl-CoA + H2O <=> CoA + Hexadecanoic acid (R01274, EC 3.1.2.2, 3.1.2.22). Catalysed by acyl-coenzyme A thioesterase 1/2/4: 120335236, 120335244, 120347648; palmitoyl-protein thioesterase: 120328870, 120331447, 120344309; acyl-coenzyme A thioesterase 7: 120328556.
- Malonyl-CoA + Very-long-chain acyl-CoA => Very-long-chain 3-oxoacyl-CoA. Very-long-chain acyl-CoA + Malonyl-CoA <=> Very-long-chain 3-oxoacyl-CoA + CO2 + CoA (R10825, EC 2.3.1.199). Catalysed by elongation of very long chain fatty acids protein 6: 120347210; elongation of very long chain fatty acids protein 4: 120329482, 120329483, 120331026, 120332275; elongation of very long chain fatty acids protein 7: 120337466.
- Very-long-chain 3-oxoacyl-CoA => Very-long-chain (3R)-3-hydroxyacyl-CoA. Very-long-chain (3R)-3-hydroxyacyl-CoA + NADP+ <=> Very-long-chain 3-oxoacyl-CoA + NADPH + H+ (R10826, EC 1.1.1.330). Catalysed by 17beta-estradiol 17-dehydrogenase / very-long-chain 3-oxoacyl-CoA reductase: 120326152, 120326401, 120334937, 120335716, 120336153, 120336930, 120338950, 120341861, 120342318, 120342921, 120342958, 120343209, 120345861.
- Very-long-chain (3R)-3-hydroxyacyl-CoA => Very-long-chain trans-2,3-dehydroacyl-CoA. Very-long-chain (3R)-3-hydroxyacyl-CoA <=> Very-long-chain trans-2,3-dehydroacyl-CoA + H2O (R10827, EC 4.2.1.134). Catalysed by very-long-chain (3R)-3-hydroxyacyl-CoA dehydratase: 120329207, 120341962.
- Very-long-chain trans-2,3-dehydroacyl-CoA => Long-chain acyl-CoA. Very-long-chain acyl-CoA + NADP+ <=> Very-long-chain trans-2,3-dehydroacyl-CoA + NADPH + H+ (R10828, EC 1.3.1.93). Catalysed by very-long-chain enoyl-CoA reductase: 120339053.
- Long-chain acyl-CoA => Long-chain fatty acid. Long-chain acyl-CoA + H2O <=> Long-chain fatty acid + CoA (R09450, EC 3.1.2.2). Catalysed by acyl-coenzyme A thioesterase 1/2/4: 120335236, 120335244, 120347648; acyl-coenzyme A thioesterase 7: 120328556.

The pathway described above: Fatty acid elongation - Styela clava (leathery sea squirt)
KEGG pathway sclv00062
Class: Metabolism > Lipid metabolism

Modules complete in this genome
- Fatty acid elongation in endoplasmic reticulum (M00415)
